FMN biosynthesis in Lusitaniella coriacea LEGE 07157

Class: Cofactor biosynthesis. Proteins placed by automatic annotation (unreviewed entries).

Sub-pathway: FMN from riboflavin (ATP route)
Step 1 of 1: riboflavin kinase (EC 2.7.1.26); FAD synthase (EC 2.7.7.2). Genes: IQ249_21730 (A0A8J7E572)
  riboflavin + ATP = FMN + ADP + H(+) [RHEA:14357]
  FMN + ATP + H(+) = FAD + diphosphate [RHEA:17237]
